Organism: Haliscomenobacter hydrossis DSM 1100. Proteins placed by automatic annotation (unreviewed entries).

Sub-pathway: pyridoxal 5'-phosphate from pyridoxine 5'-phosphate
Step 1 of 1: pyridoxal 5'-phosphate synthase (EC 1.4.3.5). Genes: pdxH (Halhy_1265, F4KU24)
  pyridoxine 5'-phosphate + O2 = pyridoxal 5'-phosphate + H2O2 [RHEA:15149]
  pyridoxamine 5'-phosphate + O2 + H2O = pyridoxal 5'-phosphate + H2O2 + NH4(+) [RHEA:15817]

Pathway: pyridoxal 5'-phosphate salvage (cofactor metabolism) in Haliscomenobacter hydrossis DSM 1100.
